Biotin biosynthesis in Mucilaginibacter corticis

Class: Cofactor biosynthesis. Proteins placed by automatic annotation (unreviewed entries).

Sub-pathway: 7,8-diaminononanoate from 8-amino-7-oxononanoate (SAM route)
Step 1 of 1: adenosylmethionine--8-amino-7-oxononanoate transaminase (EC 2.6.1.62). Genes: bioA (FO440_16215, A0A556MHA5)
  (8S)-8-amino-7-oxononanoate + S-adenosyl-L-methionine = S-adenosyl-4-methylsulfanyl-2-oxobutanoate + (7R,8S)-7,8-diammoniononanoate [RHEA:16861]

Sub-pathway: biotin from 7,8-diaminononanoate
Step 1 of 2: dethiobiotin synthase (EC 6.3.3.3). Genes: bioD (FO440_16065, A0A556MH72)
  (7R,8S)-7,8-diammoniononanoate + CO2 + ATP = (4R,5S)-dethiobiotin + ADP + phosphate + 3 H(+) [RHEA:15805]
  (7R,8S)-8-amino-7-(carboxyamino)nonanoate + ATP = (4R,5S)-dethiobiotin + ADP + phosphate + H(+) [RHEA:63684]
Step 2 of 2: biotin synthase (EC 2.8.1.6). Genes: bioB (FO440_13255, A0A556MLA3)
  (4R,5S)-dethiobiotin + (sulfur carrier)-SH + 2 reduced [2Fe-2S]-[ferredoxin] + 2 S-adenosyl-L-methionine = (sulfur carrier)-H + biotin + 2 5'-deoxyadenosine + 2 L-methionine + 2 oxidized [2Fe-2S]-[ferredoxin] [RHEA:22060]
